Organism: Streptomyces silvensis. Proteins placed by automatic annotation (unreviewed entries).

Sub-pathway: 2-oxobutanoate from pyruvate
Step 1 of 3: (R)-citramalate synthase (EC 2.3.3.21). Genes: AT728_36290 (A0A0W7WWP7)
  pyruvate + acetyl-CoA + H2O = (3R)-citramalate + CoA + H(+) [RHEA:19045]

Sub-pathway: L-isoleucine from 2-oxobutanoate
Step 1 of 4: acetolactate synthase (EC 2.2.1.6). Genes: AT728_36410 (A0A0W7WWH8), AT728_36405 (A0A0W7WWT5)
  2 pyruvate + H(+) = (2S)-2-acetolactate + CO2 [RHEA:25249]
Step 2 of 4: ketol-acid reductoisomerase (NADP(+)) (EC 1.1.1.86); ketol-acid reductoisomerase [NAD(P)(+)] (EC 1.1.1.383). Genes: ilvC (AT728_36400, A0A0W7WWP8)
  (2R)-2,3-dihydroxy-3-methylbutanoate + NADP(+) = (2S)-2-acetolactate + NADPH + H(+) [RHEA:22068]
  (2R,3R)-2,3-dihydroxy-3-methylpentanoate + NADP(+) = (S)-2-ethyl-2-hydroxy-3-oxobutanoate + NADPH + H(+) [RHEA:13493]
Step 3 of 4: dihydroxy-acid dehydratase (EC 4.2.1.9). Genes: ilvD (AT728_40570, A0A0W7XC42)
  (2R,3R)-2,3-dihydroxy-3-methylpentanoate = (S)-3-methyl-2-oxopentanoate + H2O [RHEA:27694]
  (2R)-2,3-dihydroxy-3-methylbutanoate = 3-methyl-2-oxobutanoate + H2O [RHEA:24809]
Step 4 of 4: branched-chain-amino-acid transaminase (EC 2.6.1.42). Genes: AT728_36330 (A0A0W7WWL6)
  L-leucine + 2-oxoglutarate = 4-methyl-2-oxopentanoate + L-glutamate [RHEA:18321]
  L-valine + 2-oxoglutarate = 3-methyl-2-oxobutanoate + L-glutamate [RHEA:24813]
  L-isoleucine + 2-oxoglutarate = (S)-3-methyl-2-oxopentanoate + L-glutamate [RHEA:24801]

Not placed at a step:
Other members. Genes: AT728_37695 (A0A0W7WR38)

Pathway: L-isoleucine biosynthesis (amino-acid biosynthesis) in Streptomyces silvensis.
